Regulon: ONIVA02G02260 targets
Species: Oryza nivara
Database: PlantRegMap
Method: promoter scan with the factor's binding motif, no further support

Genes with the motif in their promoter (431):
EPlONIG00000000096 EPlONIG00000000308 EPlONIG00000000309 EPlONIG00000000311 EPlONIG00000000399 EPlONIG00000000446 EPlONIG00000000662 EPlONIG00000000770 EPlONIG00000000847 EPlONIG00000001015 EPlONIG00000001079 EPlONIG00000001332 EPlONIG00000001538 EPlONIG00000001713 ONIVA01G02820 ONIVA01G02980 ONIVA01G03310 ONIVA01G04370 ONIVA01G05290 ONIVA01G08970 ONIVA01G09180 ONIVA01G09230 ONIVA01G09650 ONIVA01G10270 ONIVA01G10710
ONIVA01G10890 ONIVA01G11180 ONIVA01G13020 ONIVA01G13210 ONIVA01G13450 ONIVA01G13970 ONIVA01G14310 ONIVA01G15380 ONIVA01G15920 ONIVA01G16410 ONIVA01G16760 ONIVA01G17540 ONIVA01G18000 ONIVA01G18860 ONIVA01G19710 ONIVA01G20110 ONIVA01G20340 ONIVA01G21270 ONIVA01G21800 ONIVA01G22860 ONIVA01G23600 ONIVA01G25850 ONIVA01G25950 ONIVA01G26020 ONIVA01G26340
ONIVA01G29300 ONIVA01G30810 ONIVA01G31630 ONIVA01G32480 ONIVA01G32860 ONIVA01G32870 ONIVA01G32910 ONIVA01G33210 ONIVA01G33340 ONIVA01G33590 ONIVA01G34050 ONIVA01G34700 ONIVA01G36000 ONIVA01G36010 ONIVA01G37060 ONIVA01G38610 ONIVA01G39190 ONIVA01G39250 ONIVA01G40150 ONIVA01G40320 ONIVA01G40820 ONIVA01G42050 ONIVA01G42230 ONIVA01G42240 ONIVA01G44460
ONIVA01G48440 ONIVA01G48970 ONIVA01G49960 ONIVA01G49970 ONIVA01G50280 ONIVA01G51960 ONIVA02G01410 ONIVA02G01490 ONIVA02G02500 ONIVA02G02740 ONIVA02G02750 ONIVA02G03820 ONIVA02G04510 ONIVA02G06470 ONIVA02G06580 ONIVA02G08210 ONIVA02G11930 ONIVA02G11940 ONIVA02G12910 ONIVA02G13210 ONIVA02G13810 ONIVA02G13820 ONIVA02G14800 ONIVA02G15710 ONIVA02G15720
ONIVA02G16010 ONIVA02G18220 ONIVA02G19460 ONIVA02G20700 ONIVA02G21240 ONIVA02G22560 ONIVA02G22900 ONIVA02G22920 ONIVA02G22980 ONIVA02G23780 ONIVA02G25210 ONIVA02G26720 ONIVA02G27090 ONIVA02G27220 ONIVA02G27250 ONIVA02G27340 ONIVA02G27410 ONIVA02G27900 ONIVA02G28330 ONIVA02G28910 ONIVA02G29270 ONIVA02G30870 ONIVA02G31930 ONIVA02G35090 ONIVA02G35530
ONIVA02G35550 ONIVA02G37220 ONIVA02G39460 ONIVA02G39540 ONIVA03G00490 ONIVA03G02150 ONIVA03G02890 ONIVA03G04050 ONIVA03G04860 ONIVA03G06420 ONIVA03G06440 ONIVA03G07050 ONIVA03G07310 ONIVA03G09130 ONIVA03G09940 ONIVA03G10410 ONIVA03G10710 ONIVA03G11260 ONIVA03G11730 ONIVA03G12180 ONIVA03G13720 ONIVA03G14710 ONIVA03G15520 ONIVA03G15530 ONIVA03G17300
ONIVA03G17820 ONIVA03G18140 ONIVA03G18320 ONIVA03G18930 ONIVA03G20030 ONIVA03G21410 ONIVA03G21860 ONIVA03G21990 ONIVA03G22610 ONIVA03G24050 ONIVA03G24610 ONIVA03G25470 ONIVA03G26440 ONIVA03G27450 ONIVA03G27780 ONIVA03G28340 ONIVA03G32280 ONIVA03G34680 ONIVA03G34920 ONIVA03G35380 ONIVA03G38650 ONIVA03G38780 ONIVA03G40320 ONIVA03G43140 ONIVA04G01260
ONIVA04G05270 ONIVA04G05320 ONIVA04G05500 ONIVA04G06290 ONIVA04G08620 ONIVA04G09440 ONIVA04G10530 ONIVA04G11790 ONIVA04G12470 ONIVA04G12870 ONIVA04G13630 ONIVA04G17190 ONIVA04G19250 ONIVA04G19890 ONIVA04G21040 ONIVA04G21100 ONIVA04G21800 ONIVA04G22410 ONIVA04G23970 ONIVA04G24410 ONIVA04G26100 ONIVA04G27550 ONIVA04G27560 ONIVA04G27630 ONIVA04G27730
ONIVA04G27890 ONIVA04G28110 ONIVA04G28120 ONIVA04G28510 ONIVA05G02060 ONIVA05G02140 ONIVA05G03900 ONIVA05G04800 ONIVA05G05320 ONIVA05G05580 ONIVA05G05620 ONIVA05G06810 ONIVA05G07110 ONIVA05G07650 ONIVA05G07850 ONIVA05G07860 ONIVA05G10100 ONIVA05G10980 ONIVA05G11630 ONIVA05G12050 ONIVA05G14340 ONIVA05G15120 ONIVA05G17640 ONIVA05G20710 ONIVA05G20840
ONIVA05G23190 ONIVA05G23550 ONIVA05G24220 ONIVA05G24330 ONIVA05G25840 ONIVA05G25930 ONIVA05G26680 ONIVA05G27000 ONIVA06G02680 ONIVA06G03320 ONIVA06G03630 ONIVA06G03710 ONIVA06G04830 ONIVA06G05660 ONIVA06G07270 ONIVA06G07900 ONIVA06G08570 ONIVA06G09200 ONIVA06G09650 ONIVA06G09830 ONIVA06G12540 ONIVA06G12750 ONIVA06G13270 ONIVA06G13510 ONIVA06G13730
ONIVA06G13740 ONIVA06G14250 ONIVA06G14800 ONIVA06G16350 ONIVA06G16550 ONIVA06G16630 ONIVA06G16890 ONIVA06G17070 ONIVA06G19580 ONIVA06G20500 ONIVA06G21390 ONIVA06G21600 ONIVA06G21910 ONIVA06G22110 ONIVA06G24150 ONIVA06G24610 ONIVA06G25760 ONIVA06G26240 ONIVA06G26890 ONIVA06G27710 ONIVA06G28140 ONIVA06G31020 ONIVA07G01590 ONIVA07G02110 ONIVA07G02920
ONIVA07G03290 ONIVA07G03390 ONIVA07G03770 ONIVA07G04130 ONIVA07G04140 ONIVA07G06010 ONIVA07G07010 ONIVA07G08950 ONIVA07G10220 ONIVA07G10530 ONIVA07G11120 ONIVA07G11420 ONIVA07G11430 ONIVA07G12040 ONIVA07G12760 ONIVA07G13990 ONIVA07G15170 ONIVA07G18510 ONIVA07G18690 ONIVA07G18890 ONIVA07G21190 ONIVA07G22080 ONIVA07G22120 ONIVA07G22220 ONIVA07G22550
ONIVA07G23140 ONIVA07G24800 ONIVA07G26050 ONIVA07G26440 ONIVA07G26700 ONIVA07G27300 ONIVA08G01150 ONIVA08G02440 ONIVA08G02510 ONIVA08G03750 ONIVA08G03810 ONIVA08G05290 ONIVA08G05300 ONIVA08G06640 ONIVA08G07160 ONIVA08G07840 ONIVA08G09010 ONIVA08G09030 ONIVA08G13230 ONIVA08G13880 ONIVA08G14700 ONIVA08G15540 ONIVA08G15730 ONIVA08G16780 ONIVA08G18610
ONIVA08G18750 ONIVA08G19480 ONIVA08G19640 ONIVA08G20540 ONIVA08G23220 ONIVA08G24060 ONIVA08G25960 ONIVA08G26370 ONIVA08G26530 ONIVA09G01040 ONIVA09G03240 ONIVA09G04570 ONIVA09G04720 ONIVA09G05440 ONIVA09G07080 ONIVA09G08520 ONIVA09G08820 ONIVA09G08830 ONIVA09G09080 ONIVA09G09340 ONIVA09G09720 ONIVA09G12980 ONIVA09G14090 ONIVA09G14130 ONIVA09G14660
ONIVA09G15850 ONIVA09G18380 ONIVA09G18560 ONIVA09G20790 ONIVA10G01680 ONIVA10G02560 ONIVA10G02920 ONIVA10G02940 ONIVA10G03180 ONIVA10G04550 ONIVA10G04640 ONIVA10G05210 ONIVA10G05510 ONIVA10G05660 ONIVA10G06040 ONIVA10G07470 ONIVA10G08480 ONIVA10G08530 ONIVA10G09210 ONIVA10G10870 ONIVA10G12180 ONIVA10G13010 ONIVA10G13230 ONIVA10G14160 ONIVA10G15320
ONIVA10G16070 ONIVA10G16120 ONIVA10G16890 ONIVA10G17470 ONIVA10G18220 ONIVA10G19660 ONIVA10G20670 ONIVA10G21980 ONIVA11G00680 ONIVA11G03190 ONIVA11G03570 ONIVA11G04040 ONIVA11G04330 ONIVA11G04530 ONIVA11G04940 ONIVA11G05560 ONIVA11G07000 ONIVA11G07050 ONIVA11G07310 ONIVA11G08290 ONIVA11G08770 ONIVA11G10340 ONIVA11G10720 ONIVA11G12140 ONIVA11G13090
ONIVA11G13390 ONIVA11G15830 ONIVA11G16930 ONIVA11G17740 ONIVA11G20280 ONIVA11G21980 ONIVA11G23300 ONIVA12G00820 ONIVA12G03830 ONIVA12G04070 ONIVA12G04290 ONIVA12G04310 ONIVA12G04340 ONIVA12G04690 ONIVA12G04700 ONIVA12G05450 ONIVA12G06930 ONIVA12G08610 ONIVA12G08730 ONIVA12G09260 ONIVA12G09490 ONIVA12G10790 ONIVA12G11810 ONIVA12G13050 ONIVA12G15280
ONIVA12G17320 ONIVA12G17430 ONIVA12G17440 ONIVA12G17750 ONIVA12G17780 ONIVA12G18010
